# Caprolactam degradation - Mycobacterium seoulense
KEGG pathway mseo00930
Organism: Mycobacterium seoulense (Prokaryotes > Bacteria > Actinomycetota > Mycobacterium)
The steps and any description are KEGG's general ones. This genome's genes are matched to them by orthology.
Class: Metabolism > Xenobiotics biodegradation and metabolism

[Reactions]
- Cyclohexanone => epsilon-Caprolactone. Cyclohexanone + Oxygen + NADPH + H+ <=> epsilon-Caprolactone + NADP+ + H2O (R02231, EC 1.14.13.22). Catalysed by cyclohexanone monooxygenase: MSEO_41360, MSEO_42390, MSEO_45730.
- epsilon-Caprolactone => 6-Hydroxyhexanoic acid. epsilon-Caprolactone + H2O <=> 6-Hydroxyhexanoic acid (R03751, EC 3.1.1.17). Catalysed by gluconolactonase: MSEO_20020.
- Adipyl-CoA => 5-Carboxy-2-pentenoyl-CoA. Adipyl-CoA + FAD <=> 5-Carboxy-2-pentenoyl-CoA + FADH2 (R06943, EC 1.3.99.-). Catalysed by acyl-CoA dehydrogenase: MSEO_24180.
- 5-Carboxy-2-pentenoyl-CoA => (3S)-3-Hydroxyadipyl-CoA. 5-Carboxy-2-pentenoyl-CoA + H2O <=> (3S)-3-Hydroxyadipyl-CoA (R06942, EC 4.2.1.17). Catalysed by enoyl-CoA hydratase: echA8 (MSEO_27320), echA14 (MSEO_23040), echA12 (MSEO_09220), echA17 (MSEO_03270); 3-hydroxyacyl-CoA dehydrogenase / enoyl-CoA hydratase / 3-hydroxybutyryl-CoA epimerase: fadB_2 (MSEO_31160).
- (3S)-3-Hydroxyadipyl-CoA => 3-Oxoadipyl-CoA. (3S)-3-Hydroxyadipyl-CoA + NAD+ <=> 3-Oxoadipyl-CoA + NADH + H+ (R06941, EC 1.1.1.35). Catalysed by 3-hydroxyacyl-CoA dehydrogenase / enoyl-CoA hydratase / 3-hydroxybutyryl-CoA epimerase: fadB_2.
- Cyclohexane => Cyclohexanol. Cyclohexane + Oxygen + NADH + H+ <=> Cyclohexanol + NAD+ + H2O (R06945, EC 1.14.15.3). Catalysed by alkane 1-monooxygenase: alkB (MSEO_51230).
